MapMan bin: Coenzyme metabolism > coenzyme A biosynthesis > pantothenate biosynthesis
Species: Cardamine hirsuta
Database: MapMan bin assignment (PLAZA 5.0)
Identifier: 7.4.1
Parent bin: Coenzyme metabolism > coenzyme A biosynthesis
Child terms with annotated genes: Coenzyme metabolism > coenzyme A biosynthesis > pantothenate biosynthesis > ketopantoate hydroxymethyltransferase (1); Coenzyme metabolism > coenzyme A biosynthesis > pantothenate biosynthesis > pantoate:beta-alanine ligase (1)

Coenzyme metabolism > coenzyme A biosynthesis > pantothenate biosynthesis > ketopantoate hydroxymethyltransferase (1):
CARHR107270

Coenzyme metabolism > coenzyme A biosynthesis > pantothenate biosynthesis > pantoate:beta-alanine ligase (1):
- CARHR182880
